# RNA processing > messenger ribonucleoparticle (mRNP) export > TREX/THO mRNP trafficking complex > THO subcomplex > component THOC2/Tho2

Organism: Micromonas commoda
Source: MapMan bin assignment (PLAZA 5.0)

Genes assigned to this bin (1):
- MCO13G375

Identifier: 16.10.1.1.2
Parent bin: RNA processing > messenger ribonucleoparticle (mRNP) export > TREX/THO mRNP trafficking complex > THO subcomplex
